A KEGG organism pathway
Organism: Cercospora beticola (Eukaryotes > Fungi > Ascomycetes > Dothideomycetes)
The steps and any description are KEGG's general ones. This genome's genes are matched to them by orthology.

Reaction sequence 1:
Step 1: L-Glutamate => 4-Aminobutanoate. L-Glutamate <=> 4-Aminobutanoate + CO2 (R00261, EC 4.1.1.15). Catalysed by glutamate decarboxylase: CB0940_02152, CB0940_02419.
Step 2: 4-Aminobutanoate <=> Succinate semialdehyde. 4-Aminobutanoate + 2-Oxoglutarate <=> Succinate semialdehyde + L-Glutamate (R01648, EC 2.6.1.19). Catalysed by 4-aminobutyrate aminotransferase / (S)-3-amino-2-methylpropionate transaminase: CB0940_03398.
Step 3: Succinate semialdehyde => Succinate. Succinate semialdehyde + NAD+ + H2O <=> Succinate + NADH + H+ (R00713, EC 1.2.1.16). Catalysed by succinate-semialdehyde dehydrogenase / glutarate-semialdehyde dehydrogenase: CB0940_01572, CB0940_08699, CB0940_11024. Alternatively: Succinate semialdehyde + NADP+ + H2O <=> Succinate + NADPH + H+ (R00714, EC 1.2.1.16, 1.2.1.79). Catalysed by succinate-semialdehyde dehydrogenase / glutarate-semialdehyde dehydrogenase: CB0940_01572, CB0940_08699, CB0940_11024.

Further reactions:
  L-Glutamate <=> Ammonia + 2-Oxoglutarate. L-Glutamate + NAD+ + H2O <=> 2-Oxoglutarate + Ammonia + NADH + H+ (R00243, EC 1.4.1.2). Catalysed by glutamate dehydrogenase: CB0940_10202.
  L-Glutamine + 2-Oxoglutarate => L-Glutamate. 2 L-Glutamate + NAD+ <=> L-Glutamine + 2-Oxoglutarate + NADH + H+ (R00093, EC 1.4.1.14). Catalysed by glutamate synthase (NADH): CB0940_03694.
  L-Glutamate <=> Ammonia + 2-Oxoglutarate. L-Glutamate + NADP+ + H2O <=> 2-Oxoglutarate + Ammonia + NADPH + H+ (R00248, EC 1.4.1.4). Catalysed by glutamate dehydrogenase (NADP+): CB0940_05186.
  L-Glutamate => L-Glutamine. ATP + L-Glutamate + Ammonia <=> ADP + Orthophosphate + L-Glutamine (R00253, EC 6.3.1.2). Catalysed by glutamine synthetase: CB0940_00923, CB0940_07871.
  L-Glutamine => Ammonia + L-Glutamate. L-Glutamine + H2O <=> L-Glutamate + Ammonia (R00256, EC 6.3.5.5). Catalysed by carbamoyl-phosphate synthase large subunit: CB0940_03847; carbamoyl-phosphate synthase small subunit: CB0940_08852; carbamoyl-phosphate synthase / aspartate carbamoyltransferase: CB0940_06934.
  L-Glutamine => Carbamoyl phosphate. 2 ATP + L-Glutamine + HCO3- + H2O <=> 2 ADP + Orthophosphate + L-Glutamate + Carbamoyl phosphate (R00575, EC 6.3.5.5). Catalysed by carbamoyl-phosphate synthase large subunit: CB0940_03847; carbamoyl-phosphate synthase small subunit: CB0940_08852; carbamoyl-phosphate synthase / aspartate carbamoyltransferase: CB0940_06934.
  2-Oxoglutaramate => 2-Oxoglutarate. 2-Oxoglutaramate + H2O <=> 2-Oxoglutarate + Ammonia (R00269, EC 3.5.1.3). Catalysed by omega-amidase: CB0940_07685.
  L-Glutamine => D-Glucosamine 6-phosphate. L-Glutamine + D-Fructose 6-phosphate <=> L-Glutamate + D-Glucosamine 6-phosphate (R00768, EC 2.6.1.16). Catalysed by glutamine---fructose-6-phosphate transaminase (isomerizing): CB0940_11236.
  L-Glutamine => 5-Phosphoribosylamine. 5-Phosphoribosylamine + Diphosphate + L-Glutamate <=> L-Glutamine + 5-Phospho-alpha-D-ribose 1-diphosphate + H2O (R01072, EC 2.4.2.14). Catalysed by amidophosphoribosyltransferase: CB0940_01287.
  (S)-1-Pyrroline-5-carboxylate <=> L-Glutamate. (S)-1-Pyrroline-5-carboxylate + NAD+ + 2 H2O <=> L-Glutamate + NADH + H+ (R00707, EC 1.2.1.88). Catalysed by 1-pyrroline-5-carboxylate dehydrogenase: CB0940_00697.
  (S)-1-Pyrroline-5-carboxylate <=> L-Glutamate. (S)-1-Pyrroline-5-carboxylate + NADP+ + 2 H2O <=> L-Glutamate + NADPH + H+ (R00708, EC 1.2.1.88). Catalysed by 1-pyrroline-5-carboxylate dehydrogenase: CB0940_00697.
  L-Alanine <=> Pyruvate. L-Alanine + 2-Oxoglutarate <=> Pyruvate + L-Glutamate (R00258, EC 2.6.1.2). Catalysed by alanine transaminase: CB0940_01441.
  L-Alanine => Pyruvate. L-Alanine + Glyoxylate <=> Pyruvate + Glycine (R00369, EC 2.6.1.44). Catalysed by alanine-glyoxylate transaminase / serine-glyoxylate transaminase / serine-pyruvate transaminase: CB0940_04987.
  2-Oxosuccinamate => Oxaloacetate. 2-Oxosuccinamate + H2O <=> Oxaloacetate + Ammonia (R00348, EC 3.5.1.3). Catalysed by omega-amidase: CB0940_07685.
  L-Aspartate <=> Oxaloacetate. L-Aspartate + 2-Oxoglutarate <=> Oxaloacetate + L-Glutamate (R00355, EC 2.6.1.1). Catalysed by aspartate aminotransferase, cytoplasmic: CB0940_04365, CB0940_11836, CB0940_11998; aspartate aminotransferase, mitochondrial: CB0940_00310.
  L-Aspartate => Oxaloacetate. L-Aspartate + H2O + Oxygen <=> Oxaloacetate + Ammonia + Hydrogen peroxide (R00357, EC 1.4.3.2). Catalysed by L-amino-acid oxidase: CB0940_08680.
  L-Asparagine => L-Aspartate. L-Asparagine + H2O <=> L-Aspartate + Ammonia (R00485, EC 3.5.1.1). Catalysed by L-asparaginase: CB0940_00102, CB0940_00915.
  L-Aspartate <=> L-Asparagine. ATP + L-Aspartate + L-Glutamine + H2O <=> AMP + Diphosphate + L-Asparagine + L-Glutamate (R00578, EC 6.3.5.4). Catalysed by asparagine synthase (glutamine-hydrolysing): CB0940_04555, CB0940_05319, CB0940_05331.
  L-Aspartate => N6-(1,2-Dicarboxyethyl)-AMP. GTP + IMP + L-Aspartate <=> GDP + Orthophosphate + N6-(1,2-Dicarboxyethyl)-AMP (R01135, EC 6.3.4.4). Catalysed by adenylosuccinate synthase: CB0940_09780.
  N6-(1,2-Dicarboxyethyl)-AMP => Fumarate. N6-(1,2-Dicarboxyethyl)-AMP <=> Fumarate + AMP (R01083, EC 4.3.2.2). Catalysed by adenylosuccinate lyase: CB0940_08500, CB0940_08771.
  L-Aspartate => N-Carbamoyl-L-aspartate. Carbamoyl phosphate + L-Aspartate <=> Orthophosphate + N-Carbamoyl-L-aspartate (R01397, EC 2.1.3.2). Catalysed by carbamoyl-phosphate synthase / aspartate carbamoyltransferase: CB0940_06934.
  L-Aspartate => N-(L-Arginino)succinate. ATP + L-Citrulline + L-Aspartate <=> AMP + Diphosphate + N-(L-Arginino)succinate (R01954, EC 6.3.4.5). Catalysed by argininosuccinate synthase: CB0940_06555.
  N-(L-Arginino)succinate => Fumarate. N-(L-Arginino)succinate <=> Fumarate + L-Arginine (R01086, EC 4.3.2.1). Catalysed by argininosuccinate lyase: CB0940_05162.

This pathway is Alanine, aspartate and glutamate metabolism - Cercospora beticola.
KEGG pathway cbet00250
Class: Metabolism > Amino acid metabolism

Modules complete in this genome:
  GABA (gamma-Aminobutyrate) shunt (M00027)
